Genes related to primary cilium development (based on CRISPR)
Organism: Bos taurus. WikiPathways WP4536.
This pathway was inferred from Homo sapiens pathway WP4536.gpml (WP4536_r141763) with a 94.0% conversion rate.
Classified as: transport pathway

The primary cilium is related Hedgehog signaling, embryonic and brain development. When it is dysregulated, it leads to ciliopathies. 
The genes in this pathway are related to several ciliary structures, which have been discovered with genome-wide CRISPR-mediated gene disruption.

Interactions (the order is not curated; it follows the arrows of the diagram):
1. Kinesin-II (KIF3A, KIFAP3, KIF3B) -> Kinesin II (dashed line)
2. IFT dynein (DYNC2LI1, DYNC2I1, DYNLL1, DYNLT2B, DYNC2I2, DYNC2H1, DYNLT1 (LOC101902787)) -> Cytoplasmic dynein II (dashed line)
3. BBSome (BBS2, BBS4, BBS5, BBS9, BBS7, BBS1, TTC8) -> BBSome (dashed line)
4. IFT-B (IFT88, IFT52, CLUAP1 (IFT38), IFT74, IFT27, IFT20, IFT80, IFT172, IFT81, TTC30B, IFT46, TRAF3IP1 (IFT54), TTC26 (IFT56), IFT57, HSPB11 (IFT25)) -> IFT complex B (dashed line)
5. IFT-A (WDR19, WDR35, TTC21B, IFT122, IFT140, TULP3, IFT43) -> IFT complex A (dashed line)
6. Transition zone (TMEM67, FAM92A, MKS1, TMEM216, TCTN3, RPGRIP1L, CBY1, B9D1, TMEM107, TMEM17, BGD2, TMEM231, TCTN2, CC2D2A, TCTN1) -> Y shaped link fiber (dashed line)

Genes and proteins (102): BBS2, IFT88, EVC, IFT52, TXNDC15, IFT38, TMEM67, IFT74, IFT27, DYNC2LI1, IFT20, CDK20, IFT80, IFT172, FAM92A, BBS10, MKS1, CEP83, TMEM216, SEH1L, IFT81, TTC30B, IFT46, TCTN3, DYNC2I1, DYNLL1, IFT54, RPGRIP1L, CBY1, IFT56, CEP76, DYNLT2B, IFT57, B9D1, IFT25, KATNB1, TMEM107, DYNC2I2, TEDC2, KIF3A, TMEM17, TEDC1, DYNC2H1, LOC101902787, ARL3, ARL13B, BBS4, BBS5, BBS9, BBS7, BBS1, TTC8, MKKS, ARL6, LZTFL1, BBS12, KIFAP3, KIF3B, CILK1, RAB23, CEP104, ARMC9, INPP5E, TRAPPC11, TMEM231, TCTN2, CC2D2A, TCTN1, SCLT1, FBF1, EVC2, TTC23, EFCAB7, IQCE, WDR19, WDR35, TTC21B, IFT122, IFT140, TULP3, IFT43, FUZ, CEP20, CEP19, OFD1, CPLANE1, C2CD3, PIBF1, CPLANE2, TTBK2, TUBD1, CEP44, CEP120, CEP43, WDPCP, KIAA0753, TUBE1, CEP295, CEP162, MIB1, CEP97, SASS6

Diagram labels: Distal end of the basal body with transition fibers
References:
- Waters AM et al. (2011) Ciliopathies: an expanding disease spectrum. Pediatr Nephrol. PMID 21210154
- Youn YH et al. (2018) Primary Cilia in Brain Development and Diseases. Am J Pathol. PMID 29030052
- Breslow DK et al. (2018) A CRISPR-based screen for Hedgehog signaling provides insights into ciliary function and ciliopathies. Nat Genet. PMID 29459677